L-methionine biosynthesis via de novo pathway in Bifidobacterium xylocopae

Class: Amino-acid biosynthesis. Proteins placed by automatic annotation (unreviewed entries).

Sub-pathway: L-methionine from L-homocysteine (MetE route)
Step 1 of 1: 5-methyltetrahydropteroyltriglutamate--homocysteine S-methyltransferase (EC 2.1.1.14). Genes: metE (CRD59_04695, A0A366KF68)
  5-methyltetrahydropteroyltri-L-glutamate + L-homocysteine = tetrahydropteroyltri-L-glutamate + L-methionine [RHEA:21196]
